Phosphatidylcholine biosynthesis in Salmo salar

Class: Phospholipid metabolism. Proteins placed by automatic annotation (unreviewed entries).

Sub-pathway: phosphatidylcholine from phosphocholine
Step 1 of 2: choline-phosphate cytidylyltransferase (EC 2.7.7.15). Genes: PCY1A (B5X1Y5), LOC106563634 (A0A1S3L226), LOC106568933 (A0A1S3LW87), pcyt1ba (A0A1S3NBE7), LOC106590595 (A0A1S3QB23), LOC106599064 (A0A1S3QZR0), LOC106603074 (A0A1S3RIR6), LOC106612410 (A0A1S3SXB4)
  phosphocholine + CTP + H(+) = CDP-choline + diphosphate [RHEA:18997]

Not placed at a step:
Member: phosphatidylethanolamine N-methyltransferase (EC 2.1.1.17); phosphatidyl-N-methylethanolamine N-methyltransferase (EC 2.1.1.71). Genes: PEMT (B5XDB0)
  a 1,2-diacyl-sn-glycero-3-phosphoethanolamine + S-adenosyl-L-methionine = a 1,2-diacyl-sn-glycero-3-phospho-N-methylethanolamine + S-adenosyl-L-homocysteine + H(+) [RHEA:11164]
  a 1,2-diacyl-sn-glycero-3-phospho-N-methylethanolamine + S-adenosyl-L-methionine = a 1,2-diacyl-sn-glycero-3-phospho-N,N-dimethylethanolamine + S-adenosyl-L-homocysteine + H(+) [RHEA:32735]
  a 1,2-diacyl-sn-glycero-3-phospho-N,N-dimethylethanolamine + S-adenosyl-L-methionine = a 1,2-diacyl-sn-glycero-3-phosphocholine + S-adenosyl-L-homocysteine + H(+) [RHEA:32739]
  1,2-di-(9Z-octadecenoyl)-sn-glycero-3-phospho-N,N-dimethylethanolamine + S-adenosyl-L-methionine = 1,2-di-(9Z-octadecenoyl)-sn-glycero-3-phosphocholine + S-adenosyl-L-homocysteine + H(+) [RHEA:70623]
  1-hexadecanoyl-2-(4Z,7Z,10Z,13Z,16Z,19Z-docosahexaenoyl)-sn-glycero-3-phospho-N,N-dimethylethanolamine + S-adenosyl-L-methionine = 1-hexadecanoyl-2-(4Z,7Z,10Z,13Z,16Z,19Z-docosahexaenoyl)-sn-glycero-3-phosphocholine + S-adenosyl-L-homocysteine + H(+) [RHEA:70771]
  1,2-di-(9Z,12Z,15Z-octadecatrienoyl)-sn-glycero-3-phosphoethanolamine + S-adenosyl-L-methionine = 1,2-di-(9Z,12Z,15Z-octadecatrienoyl)-sn-glycero-3-phospho-N-methylethanolamine + S-adenosyl-L-homocysteine + H(+) [RHEA:70751]
  1-hexadecanoyl-2-(4Z,7Z,10Z,13Z,16Z,19Z-docosahexaenoyl)-sn-glycero-3-phosphoethanolamine + S-adenosyl-L-methionine = 1-hexadecanoyl-2-(4Z,7Z,10Z,13Z,16Z,19Z-docosahexaenoyl)-sn-glycero-3-phospho-N-methylethanolamine + S-adenosyl-L-homocysteine + H(+) [RHEA:70763]
  1,2-di-(9Z,12Z,15Z-octadecatrienoyl)-sn-glycero-3-phospho-N-methylethanolamine + S-adenosyl-L-methionine = 1,2-di-(9Z,12Z,15Z-octadecatrienoyl)-sn-glycero-3-phospho-N,N-dimethylethanolamine + S-adenosyl-L-homocysteine + H(+) [RHEA:70755]
  1,2-di-(9Z-octadecenoyl)-sn-glycero-3-phospho-N-methylethanolamine + S-adenosyl-L-methionine = 1,2-di-(9Z-octadecenoyl)-sn-glycero-3-phospho-N,N-dimethylethanolamine + S-adenosyl-L-homocysteine + H(+) [RHEA:46112]
  1,2-di-(9Z,12Z-octadecadienoyl)-sn-glycero-3-phosphoethanolamine + S-adenosyl-L-methionine = 1,2-di-(9Z,12Z-octadecadienoyl)-sn-glycero-3-phospho-N-methylethanolamine + S-adenosyl-L-homocysteine + H(+) [RHEA:70739]
  1,2-di-(9Z,12Z-octadecadienoyl)-sn-glycero-3-phospho-N,N-dimethylethanolamine + S-adenosyl-L-methionine = 1,2-di-(9Z,12Z-octadecadienoyl)-sn-glycero-3-phosphocholine + S-adenosyl-L-homocysteine + H(+) [RHEA:70747]
  1-hexadecanoyl-2-(4Z,7Z,10Z,13Z,16Z,19Z-docosahexaenoyl)-sn-glycero-3-phospho-N-methylethanolamine + S-adenosyl-L-methionine = 1-hexadecanoyl-2-(4Z,7Z,10Z,13Z,16Z,19Z-docosahexaenoyl)-sn-glycero-3-phospho-N,N-dimethylethanolamine + S-adenosyl-L-homocysteine + H(+) [RHEA:70767]
  1,2-di-(9Z-octadecenoyl)-sn-glycero-3-phosphoethanolamine + S-adenosyl-L-methionine = 1,2-di-(9Z-octadecenoyl)-sn-glycero-3-phospho-N-methylethanolamine + S-adenosyl-L-homocysteine + H(+) [RHEA:70619]
  1,2-di-(9Z,12Z,15Z-octadecatrienoyl)-sn-glycero-3-phospho-N,N-dimethylethanolamine + S-adenosyl-L-methionine = 1,2-di-(9Z,12Z,15Z-octadecatrienoyl)-sn-glycero-3-phosphocholine + S-adenosyl-L-homocysteine + H(+) [RHEA:70759]
  1,2-di-(9Z,12Z-octadecadienoyl)-sn-glycero-3-phospho-N-methylethanolamine + S-adenosyl-L-methionine = 1,2-di-(9Z,12Z-octadecadienoyl)-sn-glycero-3-phospho-N,N-dimethylethanolamine + S-adenosyl-L-homocysteine + H(+) [RHEA:70743]
Other members. Genes: PEMT (B5XCA7), pemt (A0A1S2X6P8), LOC106599064 (A0ABM3EHJ0)
